Organism: Staphylospora marina SCSIO 07575, genome GCF_003856495.1 (Bacilli); 6 of 8 orthologous groups of one pathway present.

- Zwf, Glucose-6-phosphate dehydrogenase (COG0364; EC 1.1.1.49): EG886_RS05275 (WP_124727154.1, 508 aa)
- Gnd, 6-phosphogluconate dehydrogenase (COG0362; EC 1.1.1.44): EG886_RS11165 (WP_241154449.1, 458 aa)
- Rpe, Ribulose-5-phosphate 3-epimerase (COG0036; EC 5.1.3.1): EG886_RS08050 (WP_124727655.1, 223 aa)
- RpiB, Ribose 5-phosphate isomerase B (COG0698; EC 5.3.1.6): EG886_RS12760 (WP_124728500.1, 145 aa)
- TktA, Transketolase (COG0021; EC 2.2.1.1): EG886_RS09755 (WP_124728748.1, 654 aa)
- TalB, Transaldolase (COG0176; EC 2.2.1.2): EG886_RS12845 (WP_124728515.1, 216 aa)
Not found in this genome: Pgl (COG0363), RpiA (COG0120)

Pathway or system: Pentose phosphate pathway.
